Organism: Homo sapiens

Components:
- PAGE2B (Putative G antigen family E member 3, UniProt Q5JRK9)
- OGDHL (2-oxoglutarate dehydrogenase-like, mitochondrial, UniProt Q9ULD0)

hu.MAP: huMAP3_03032.1
Evidence: machine learning method evidence used in automatic assertion (ECO:0008004)

Complex: Predicted complex OGDHL-PAGE2B
Complex Portal accession: CPX-25200